Tetrahydrofolate biosynthesis in Salimicrobium jeotgali

Class: Cofactor biosynthesis. Proteins placed by automatic annotation (unreviewed entries).

Sub-pathway: 2-amino-4-hydroxy-6-hydroxymethyl-7,8-dihydropteridine diphosphate from 7,8-dihydroneopterin triphosphate
Step 3 of 4: dihydroneopterin aldolase (EC 4.1.2.25). Genes: MJ3_10821 (K2GKT1)
  7,8-dihydroneopterin = 6-hydroxymethyl-7,8-dihydropterin + glycolaldehyde [RHEA:10540]
Step 4 of 4: 2-amino-4-hydroxy-6-hydroxymethyldihydropteridine diphosphokinase (EC 2.7.6.3). Genes: MJ3_10826 (K2H555)
  6-hydroxymethyl-7,8-dihydropterin + ATP = (7,8-dihydropterin-6-yl)methyl diphosphate + AMP + H(+) [RHEA:11412]

Sub-pathway: 7,8-dihydrofolate from 2-amino-4-hydroxy-6-hydroxymethyl-7,8-dihydropteridine diphosphate and 4-aminobenzoate
Step 1 of 2: dihydropteroate synthase (EC 2.5.1.15). Genes: MJ3_10816 (K2G731)
  (7,8-dihydropterin-6-yl)methyl diphosphate + 4-aminobenzoate = 7,8-dihydropteroate + diphosphate [RHEA:19949]

Sub-pathway: 5,6,7,8-tetrahydrofolate from 7,8-dihydrofolate
Step 1 of 1: dihydrofolate reductase (EC 1.5.1.3). Genes: MJ3_01747 (K2FP77)
  (6S)-5,6,7,8-tetrahydrofolate + NADP(+) = 7,8-dihydrofolate + NADPH + H(+) [RHEA:15009]
